Pyrimidine metabolism in Candidatus Kinetoplastidibacterium stringomonadis TCC290E
Subsystem of KBase model GCF_000340865.1, a genome-scale metabolic model of Candidatus Kinetoplastidibacterium stringomonadis TCC290E. It holds 27 reactions and 22 genes.
The model file names no subsystems; reactions are grouped by the subsystem or pathway that their identifiers have in BiGG, VMH, KEGG or MetaCyc, so a group may be only a fragment of its pathway.

1. ATP:CMP phosphotransferase, EC 2.7.4.14, 2.7.4.25
   ATP + CMP + H+ <=> ADP + CDP  (cytosol)
   Genes: CONE_RS02130

2. 2'-Deoxycytidine diphosphate:oxidized-thioredoxin 2'-oxidoreductase, EC 1.17.4.1
   CDP + trdrd => H2O + dCDP + trdox  (cytosol)
   Genes: CONE_RS03075 or CONE_RS03070

3. ATP:dCDP phosphotransferase, EC 2.7.4.6
   ATP + dCDP <=> ADP + dCTP  (cytosol)
   Genes: CONE_RS01975

4. dCTP aminohydrolase, EC 3.5.4.13
   H2O + H+ + dCTP => NH3 + dUTP  (cytosol)
   Genes: CONE_RS00445

5. ATP:dUDP phosphotransferase, EC 2.7.4.6
   ATP + dUDP <=> ADP + dUTP  (cytosol)
   Genes: CONE_RS01975

6. dUTP nucleotidohydrolase, EC 3.6.1.19, 3.6.1.23
   H2O + dUTP => PPi + 2 H+ + dUMP  (cytosol)
   Genes: CONE_RS01175

7. 2'-Deoxyuridine 5'-monophosphate phosphohydrolase, EC 3.1.3.5
   H2O + dUMP => Phosphate + Deoxyuridine  (cytosol)
   Genes: CONE_RS01355

8. 5,10-Methylenetetrahydrofolate:dUMP C-methyltransferase, EC 2.1.1.45
   5-10-Methylenetetrahydrofolate + dUMP => dTMP + Dihydrofolate  (cytosol)
   Genes: CONE_RS00460

9. ATP:dTMP phosphotransferase, EC 2.7.4.12, 2.7.4.13, 2.7.4.9
   ATP + H+ + dTMP <=> ADP + dTDP  (cytosol)
   Genes: CONE_RS01705

10. ATP:dTDP phosphotransferase, EC 2.7.4.6
   ATP + dTDP <=> ADP + TTP  (cytosol)
   Genes: CONE_RS01975

11. ATP:dCMP phosphotransferase, EC 2.7.4.14, 2.7.4.25
   ATP + H+ + dCMP <=> ADP + dCDP  (cytosol)
   Genes: CONE_RS02130

12. NADPH:oxidized-thioredoxin oxidoreductase, EC 1.6.4.5, 1.8.1.9
   NADPH + H+ + trdox <=> NADP + trdrd  (cytosol)
   Genes: CONE_RS02600

13. 2'-Deoxyuridine 5'-diphosphate:oxidized-thioredoxin 2'-oxidoreductase, EC 1.17.4.1
   UDP + trdrd => H2O + dUDP + trdox  (cytosol)
   Genes: CONE_RS03075 or CONE_RS03070

14. ATP:CDP phosphotransferase, EC 2.7.4.6
   ATP + CDP <=> ADP + CTP  (cytosol)
   Genes: CONE_RS01975

15. UTP:ammonia ligase(ADP-forming), EC 6.3.4.2
   ATP + NH3 + UTP <=> ADP + Phosphate + CTP + 2 H+  (cytosol)
   Genes: CONE_RS02215

16. CTP aminohydrolase, EC 3.5.4.13
   H2O + CTP + H+ => NH3 + UTP  (cytosol)
   Genes: CONE_RS00445

17. UTP:L-glutamine amido-ligase (ADP-forming), EC 6.3.4.2
   H2O + ATP + L-Glutamine + UTP => ADP + Phosphate + L-Glutamate + CTP + 2 H+  (cytosol)
   Genes: CONE_RS02215

18. ATP:UDP phosphotransferase, EC 2.7.4.6
   ATP + UDP <=> ADP + UTP  (cytosol)
   Genes: CONE_RS01975

19. Orotidine-5'-phosphate:diphosphate phospho-alpha-D-ribosyl-transferase, EC 2.4.2.10
   PRPP + Orotate => PPi + H+ + Orotidylic acid  (cytosol)
   Genes: CONE_RS03320

20. orotidine-5'-phosphate carboxy-lyase (UMP-forming), EC 4.1.1.23
   H+ + Orotidylic acid => CO2 + UMP  (cytosol)
   Genes: CONE_RS01405

21. UDP-glucose glucophosphohydrolase, EC 3.6.1.45, 3.6.1.8, 3.6.1.9
   2 H+ + Glucose-1-phosphate + UMP => H2O + UDP-glucose  (cytosol)

22. ATP:UMP phosphotransferase, EC 2.7.4.14, 2.7.4.22, 2.7.4.4
   ATP + H+ + UMP => ADP + UDP  (cytosol)

23. (S)-Dihydroorotate amidohydrolase, EC 3.5.2.3
   H2O + S-Dihydroorotate <=> H+ + N-Carbamoyl-L-aspartate  (cytosol)
   Genes: CONE_RS02880

24. ITP:cytidine 5'-phosphotransferase, EC 2.7.1.48
   ITP + Cytidine <=> CMP + H+ + IDP  (cytosol)
   Genes: CONE_RS02130

25. uracil hydro-lyase (adding D-ribose 5-phosphate;pseudouridine-5'-phosphate-forming), EC 3.2.-.-, 4.2.1.70
   Uracil + ribose-5-phosphate => H2O + Pseudouridine 5'-phosphate  (cytosol)
   Genes: (CONE_RS02040 and CONE_RS01140) or (CONE_RS02175 and CONE_RS02330 and CONE_RS02065)

26. hydrogen-carbonate:L-glutamine amido-ligase (ADP-forming, carbamate-phosphorylating), EC 6.3.5.5
   H2O + 2 ATP + L-Glutamine + H2CO3 => 2 ADP + Phosphate + L-Glutamate + 2 H+ + Carbamoylphosphate  (cytosol)
   Genes: CONE_RS00735 and CONE_RS00740

27. Carbamoyl-phosphate:L-aspartate carbamoyltransferase, EC 2.1.3.2
   L-Aspartate + Carbamoylphosphate => Phosphate + H+ + N-Carbamoyl-L-aspartate  (cytosol)
   Genes: CONE_RS01060

Genes: CONE_RS02130, CONE_RS01975, CONE_RS01405, CONE_RS03320, CONE_RS02880, CONE_RS02040, CONE_RS01140, CONE_RS02175, CONE_RS02330, CONE_RS02065, CONE_RS02215, CONE_RS01060, CONE_RS00445, CONE_RS00735, CONE_RS00740, CONE_RS03075, CONE_RS03070, CONE_RS01355, CONE_RS01175, CONE_RS01705, CONE_RS02600, CONE_RS00460